Protein biosynthesis > organelle machinery > mitochondrial ribosome > large ribosomal subunit proteome > component mtRPL6
Zostera marina, MapMan bin assignment (PLAZA 5.0)

Identifier: 17.7.1.1.7
Parent bin: Protein biosynthesis > organelle machinery > mitochondrial ribosome > large ribosomal subunit proteome

Genes assigned to this bin (1):
- Zosma03g29280
